TRNA-queuosine biosynthesis in Psychrobacter nivimaris

Class: tRNA modification. Proteins placed by automatic annotation (unreviewed entries).

Member: tRNA-guanosine(34) preQ1 transglycosylase (EC 2.4.2.29). Genes: tgt (FQV37_373, A0A6N7BYZ5)
  7-aminomethyl-7-carbaguanine + guanosine(34) in tRNA = 7-aminomethyl-7-carbaguanosine(34) in tRNA + guanine [RHEA:24104]
Member: S-adenosylmethionine:tRNA ribosyltransferase-isomerase (EC 2.4.99.17). Genes: queA (FQV37_1574, A0A6N7C2G3)
  7-aminomethyl-7-carbaguanosine(34) in tRNA + S-adenosyl-L-methionine = epoxyqueuosine(34) in tRNA + adenine + L-methionine + 2 H(+) [RHEA:32155]
Member: epoxyqueuosine reductase (EC 1.17.99.6). Genes: queG (FQV37_1152, A0A6N7C0H9)
  epoxyqueuosine(34) in tRNA + AH2 = queuosine(34) in tRNA + A + H2O [RHEA:32159]
